Pathway: Arginine and proline metabolism - Citrobacter pasteurii
KEGG pathway cpar00330
Organism: Citrobacter pasteurii (Prokaryotes > Bacteria > Enterobacteria > Citrobacter)
Derived from the reference map by orthology, which does not show that the pathway is active here.
Class: Metabolism > Amino acid metabolism

Arginine succinyltransferase pathway, arginine => glutamate (module M00879, complete in this genome):
(1) L-Arginine => N2-Succinyl-L-arginine. Succinyl-CoA + L-Arginine <=> CoA + N2-Succinyl-L-arginine (R00832, EC 2.3.1.109). Catalysed by arginine N-succinyltransferase: CUC49_06320.
(2) N2-Succinyl-L-arginine => N2-Succinyl-L-ornithine. N2-Succinyl-L-arginine + 2 H2O <=> N2-Succinyl-L-ornithine + CO2 + 2 Ammonia (R04189, EC 3.5.3.23). Catalysed by succinylarginine dihydrolase: astB (CUC49_06330).
(3) N2-Succinyl-L-ornithine => N-Succinyl-L-glutamate 5-semialdehyde. N2-Succinyl-L-ornithine + 2-Oxoglutarate <=> N-Succinyl-L-glutamate 5-semialdehyde + L-Glutamate (R04217, EC 2.6.1.81). Catalysed by succinylornithine aminotransferase: CUC49_06315.
(4) N-Succinyl-L-glutamate 5-semialdehyde => N-Succinyl-L-glutamate. N-Succinyl-L-glutamate 5-semialdehyde + NAD+ + H2O <=> N-Succinyl-L-glutamate + NADH + H+ (R05049, EC 1.2.1.71). Catalysed by succinylglutamic semialdehyde dehydrogenase: astD (CUC49_06325).
(5) N-Succinyl-L-glutamate => L-Glutamate. N-Succinyl-L-glutamate + H2O <=> L-Glutamate + Succinate (R00411, EC 3.5.1.96). Catalysed by succinylglutamate desuccinylase: astE (CUC49_06335).

Proline biosynthesis, glutamate => proline (module M00015, complete in this genome):
(1) L-Glutamate => L-Glutamyl 5-phosphate. ATP + L-Glutamate <=> ADP + L-Glutamyl 5-phosphate (R00239, EC 2.7.2.11). Catalysed by glutamate 5-kinase: CUC49_01165.
(2) L-Glutamyl 5-phosphate => L-Glutamate 5-semialdehyde. L-Glutamate 5-semialdehyde + Orthophosphate + NADP+ <=> L-Glutamyl 5-phosphate + NADPH + H+ (R03313, EC 1.2.1.41). Catalysed by glutamate-5-semialdehyde dehydrogenase: proA (CUC49_01170).
(3) L-Glutamate 5-semialdehyde <=> (S)-1-Pyrroline-5-carboxylate. L-Glutamate 5-semialdehyde <=> (S)-1-Pyrroline-5-carboxylate + H2O (R03314). Non-enzymatic.
(4) (S)-1-Pyrroline-5-carboxylate <=> L-Proline. L-Proline + NADP+ <=> (S)-1-Pyrroline-5-carboxylate + NADPH + H+ (R01251, EC 1.5.1.2). Catalysed by pyrroline-5-carboxylate reductase: CUC49_01640.

Polyamine biosynthesis, arginine => ornithine => putrescine (module M00134, complete in this genome):
(1) L-Arginine => L-Ornithine. L-Arginine + H2O <=> L-Ornithine + Urea (R00551, EC 3.5.3.1). Catalysed by arginase: CUC49_08710.
(2) L-Ornithine => Putrescine. L-Ornithine <=> Putrescine + CO2 (R00670, EC 4.1.1.17). Catalysed by ornithine decarboxylase: CUC49_15235.

Proline degradation, proline => glutamate (module M00970, complete in this genome):
(1) L-Proline => (S)-1-Pyrroline-5-carboxylate. L-Proline + Quinone <=> (S)-1-Pyrroline-5-carboxylate + Hydroquinone (R01253, EC 1.5.5.2). Catalysed by RHH-type transcriptional regulator, proline utilization regulon repressor / proline dehydrogenase / delta 1-pyrroline-5-carboxylate dehydrogenase: putA (CUC49_04870).
(2) (S)-1-Pyrroline-5-carboxylate <=> L-Glutamate 5-semialdehyde. L-Glutamate 5-semialdehyde <=> (S)-1-Pyrroline-5-carboxylate + H2O (R03314). Non-enzymatic.
(3) L-Glutamate 5-semialdehyde => L-Glutamate. L-Glutamate 5-semialdehyde + NADP+ + H2O <=> L-Glutamate + NADPH + H+ (R13148, EC 1.2.1.88). Catalysed by RHH-type transcriptional regulator, proline utilization regulon repressor / proline dehydrogenase / delta 1-pyrroline-5-carboxylate dehydrogenase: putA.

Polyamine biosynthesis, arginine => agmatine => putrescine => spermidine (module M00133, partly present):
(1) L-Arginine => Agmatine. L-Arginine <=> Agmatine + CO2 (R00566, EC 4.1.1.19). Catalysed by arginine decarboxylase: CUC49_21385; arginine decarboxylase: CUC49_15085.
(2) Agmatine => Putrescine. Agmatine + H2O <=> Putrescine + Urea (R01157, EC 3.5.3.11). Catalysed by agmatinase: speB (CUC49_15080).
(3) New starting compound: S-Adenosyl-L-methionine => S-Adenosylmethioninamine. Reaction R00178. No gene is listed for this step.
(4) S-Adenosylmethioninamine + Putrescine => Spermidine. Reaction R01920. No gene is listed for this step.

Further reactions:
* (S)-1-Pyrroline-5-carboxylate <=> L-Proline. L-Proline + NAD+ <=> (S)-1-Pyrroline-5-carboxylate + NADH + H+ (R01248, EC 1.5.1.2). Catalysed by pyrroline-5-carboxylate reductase: CUC49_01640.
* Agmatine => N-Carbamoylputrescine. Agmatine + H2O <=> N-Carbamoylputrescine + Ammonia (R01416, EC 3.5.3.12). Catalysed by agmatine deiminase: CUC49_01260.
* 4-Aminobutyraldehyde => 4-Aminobutanoate. 4-Aminobutyraldehyde + NAD+ + H2O <=> 4-Aminobutanoate + NADH + H+ (R02549, EC 1.2.1.19). Catalysed by aminobutyraldehyde dehydrogenase: patD (CUC49_08200).
* Putrescine => N-Acetylputrescine. Acetyl-CoA + Putrescine <=> CoA + N-Acetylputrescine (R01154, EC 2.3.1.57). Catalysed by diamine N-acetyltransferase: CUC49_07600.
* Putrescine => 4-Aminobutyraldehyde. Putrescine + 2-Oxoglutarate <=> 4-Aminobutyraldehyde + L-Glutamate (R01155, EC 2.6.1.82). Catalysed by putrescine aminotransferase: ygjG (CUC49_16035).
* Spermidine => 4-Aminobutyraldehyde. Spermidine + Oxygen + H2O <=> 1,3-Diaminopropane + 4-Aminobutyraldehyde + Hydrogen peroxide (R01914, EC 1.5.99.6). Catalysed by spermidine dehydrogenase: CUC49_06850.
* Spermidine => 4-Aminobutyraldehyde. Spermidine + Acceptor + H2O <=> 1,3-Diaminopropane + 4-Aminobutyraldehyde + Reduced acceptor (R01915, EC 1.5.99.6). Catalysed by spermidine dehydrogenase: CUC49_06850.
* Creatinine => N-Methylhydantoin. Creatinine + H2O <=> N-Methylhydantoin + Ammonia (R02922, EC 3.5.4.21). Catalysed by cytosine/creatinine deaminase: CUC49_16735.
* L-Glutamate 5-semialdehyde => L-Glutamate. L-Glutamate 5-semialdehyde + NAD+ + H2O <=> L-Glutamate + NADH + H+ (R00245, EC 1.2.1.88). Catalysed by RHH-type transcriptional regulator, proline utilization regulon repressor / proline dehydrogenase / delta 1-pyrroline-5-carboxylate dehydrogenase: putA.
* (S)-1-Pyrroline-5-carboxylate => L-Glutamate. (S)-1-Pyrroline-5-carboxylate + NAD+ + 2 H2O <=> L-Glutamate + NADH + H+ (R00707, EC 1.2.1.88). Catalysed by RHH-type transcriptional regulator, proline utilization regulon repressor / proline dehydrogenase / delta 1-pyrroline-5-carboxylate dehydrogenase: putA.
* L-1-Pyrroline-3-hydroxy-5-carboxylate => Hydroxyproline. Hydroxyproline + NAD+ <=> L-1-Pyrroline-3-hydroxy-5-carboxylate + NADH + H+ (R03291, EC 1.5.1.2). Catalysed by pyrroline-5-carboxylate reductase: CUC49_01640.
* L-1-Pyrroline-3-hydroxy-5-carboxylate => Hydroxyproline. Hydroxyproline + NADP+ <=> L-1-Pyrroline-3-hydroxy-5-carboxylate + NADPH + H+ (R03293, EC 1.5.1.2). Catalysed by pyrroline-5-carboxylate reductase: CUC49_01640.
* L-4-Hydroxyglutamate semialdehyde => L-erythro-4-Hydroxyglutamate. L-erythro-4-Hydroxyglutamate + NADH + H+ <=> L-4-Hydroxyglutamate semialdehyde + NAD+ + H2O (R05051, EC 1.2.1.88). Catalysed by RHH-type transcriptional regulator, proline utilization regulon repressor / proline dehydrogenase / delta 1-pyrroline-5-carboxylate dehydrogenase: putA.
* L-erythro-4-Hydroxyglutamate => (4R)-4-Hydroxy-2-oxoglutarate. L-erythro-4-Hydroxyglutamate + 2-Oxoglutarate <=> (4R)-4-Hydroxy-2-oxoglutarate + L-Glutamate (R05052, EC 2.6.1.1). Catalysed by aspartate aminotransferase: CUC49_04375.
* L-1-Pyrroline-3-hydroxy-5-carboxylate => L-erythro-4-Hydroxyglutamate. L-1-Pyrroline-3-hydroxy-5-carboxylate + NAD+ + 2 H2O <=> L-erythro-4-Hydroxyglutamate + NADH + H+ (R04444, EC 1.2.1.88). Catalysed by RHH-type transcriptional regulator, proline utilization regulon repressor / proline dehydrogenase / delta 1-pyrroline-5-carboxylate dehydrogenase: putA.
* L-1-Pyrroline-3-hydroxy-5-carboxylate => L-erythro-4-Hydroxyglutamate. L-1-Pyrroline-3-hydroxy-5-carboxylate + NADP+ + 2 H2O <=> L-erythro-4-Hydroxyglutamate + NADPH + H+ (R04445, EC 1.2.1.88). Catalysed by RHH-type transcriptional regulator, proline utilization regulon repressor / proline dehydrogenase / delta 1-pyrroline-5-carboxylate dehydrogenase: putA.

Modules complete in this genome:
* Polyamine biosynthesis, arginine => ornithine => putrescine (M00134)
* Proline biosynthesis, glutamate => proline (M00015)
* Arginine succinyltransferase pathway, arginine => glutamate (M00879)
* Proline degradation, proline => glutamate (M00970)
